IMP biosynthesis via salvage pathway in Brevibacterium ravenspurgense

Class: Purine metabolism. Proteins placed by automatic annotation (unreviewed entries).

Sub-pathway: IMP from hypoxanthine
Step 1 of 1: hypoxanthine phosphoribosyltransferase (EC 2.4.2.8). Genes: hpt (Bravens_01541, A0A150H8R8)
  GMP + diphosphate = guanine + 5-phospho-alpha-D-ribose 1-diphosphate [RHEA:25424]
  IMP + diphosphate = hypoxanthine + 5-phospho-alpha-D-ribose 1-diphosphate [RHEA:17973]
